Organism: Monosporascus ibericus. Proteins placed by automatic annotation (unreviewed entries).

Sub-pathway: AMP from adenine
Step 1 of 1: adenine phosphoribosyltransferase (EC 2.4.2.7). Genes: DL764_007655 (A0A4Q4T2X8)
  AMP + diphosphate = 5-phospho-alpha-D-ribose 1-diphosphate + adenine [RHEA:16609]

Sub-pathway: AMP from adenosine
Step 1 of 1: adenosine kinase (EC 2.7.1.20). Genes: DL764_000662 (A0A4V1XCP6)
  adenosine + ATP = AMP + ADP + H(+) [RHEA:20824]

Pathway: AMP biosynthesis via salvage pathway (purine metabolism) in Monosporascus ibericus.
